Organism: Rattus norvegicus (translated from human by orthology)
Evidence: text mining, prediction, high-throughput screens or automatic expansion of pathway diagrams; not curated as such by hand

Text-mined or predicted regulation:
1. Sp3 induces transcription of [this gene product] [ExTRI; PMID 10771485, 11511308, 9242631, 9278495]
2. Jun (Transcription factor Jun) induces transcription of [this gene product] [ENCODE-distal, ExTRI; PMID 12384935, 8621730]
3. Zbtb7b induces transcription of [this gene product] [ExTRI; PMID 8702912, 9370309]
4. Cebpb (CCAAT/enhancer-binding protein beta) induces transcription of [this gene product] [ExTRI, ReMap, DoRothEA confidence D; PMID 16331681]
5. D4A1T1 induces transcription of [this gene product] [ExTRI; PMID 19888474]
6. Gata4 (Transcription factor GATA-4) induces transcription of [this gene product] [ExTRI; PMID 15982862]
7. Hmga1 (High mobility group protein HMG-I/HMG-Y) induces transcription of [this gene product] [ExTRI; PMID 9388234]
8. Irf1 represses transcription of [this gene product] [ExTRI, GEREDB; PMID 17142024]
9. Kat7 (Histone acetyltransferase KAT7) induces transcription of [this gene product] [ExTRI; PMID 10918613]
10. Neurod1 (Neurogenic differentiation factor 1) induces transcription of [this gene product] [ExTRI; PMID 21858467]
11. Nfya induces transcription of [this gene product] [ExTRI, GEREDB; PMID 7814413]
12. Nfyb induces transcription of [this gene product] [GEREDB; PMID 7814413]
13. Nfyc (Nuclear transcription factor Y subunit gamma) induces transcription of [this gene product] [ExTRI, GEREDB; PMID 7814413]
14. Smad6 induces transcription of [this gene product] [ExTRI; PMID 15498344]
15. Tbp regulates transcription of [this gene product] [PAZAR, DoRothEA confidence D; PMID 12760745]
16. Tbx2 represses transcription of [this gene product] [ExTRI, GEREDB; PMID 17407139]
17. Tfe3 induces transcription of [this gene product] [ExTRI; PMID 20713358]
18. Tp53 (Cellular tumor antigen p53) induces transcription of [this gene product] [ExTRI; PMID 15345715]
19. Tsc22d1 (TSC22 domain family protein 1) induces transcription of [this gene product] [ExTRI; PMID 20713358]
20. Znf148 (Zinc finger protein 148) induces transcription of [this gene product] [ExTRI; PMID 9030551]
21. Transcription factors without a cited paper, each regulates transcription of [this gene product]: A0A0A0MY02, Brf2, Eomes, Foxo1, Foxp2, Myod1, Nme2, Pou2f1, Pou4f2, Rxra [ReMap, DoRothEA confidence D]; A0A8I5ZMQ8, A6IHU9, Esr1, Foxa1, Gata3, Prdm14, Tfap2c [PAZAR, DoRothEA confidence D]; Batf, Bcl11a, Ebf1 [ENCODE-distal]; Fos, Gata2 [ENCODE-distal, PAZAR, DoRothEA confidence D]; Hnf4a [JASPAR, PAZAR, DoRothEA confidence C]; Rad21 [ENCODE-proximal]; Runx1 [ARACNe-GTEx, PAZAR, DoRothEA confidence D]

Target: Col1a2
Identifier: F1LS40